Pathway: Degradation of flavonoids - Allomuricauda ruestringensis
KEGG pathway mrs00946
Organism: Allomuricauda ruestringensis (Prokaryotes > Bacteria > Bacteroidota > Flagellimonas)
The steps and any description are KEGG's general ones. This genome's genes are matched to them by orthology.
Class: Metabolism > Biosynthesis of other secondary metabolites

Flavonoids are polyphenolic compounds with the C6-C3-C6 skeleton structure. Natural flavonoids, including their O-glycoside and C-glycoside forms, are synthesized as plant secondary metabolites and thus ubiquitously found in foods of plant origin. Because of the potential health benefits of dietary flavonoids, there has been much interest in characterizing the involvement of gut microbiome and identifying key metabolites and their interactions. For example, equol metabolized from soy products is known to have estrogenic activity.

Reactions:
Daidzin => Daidzein. Daidzin + H2O <=> Daidzein + beta-D-Glucose (R13051, EC 3.2.1.21). Catalysed by beta-glucosidase: Murru_2270, Murru_2802.
Genistin => Genistein. Genistin + H2O <=> Genistein + beta-D-Glucose (R13052, EC 3.2.1.21). Catalysed by beta-glucosidase: Murru_2270, Murru_2802.
Isoquercitrin => Quercetin. Isoquercitrin + H2O <=> Quercetin + beta-D-Glucose (R13065, EC 3.2.1.21). Catalysed by beta-glucosidase: Murru_2270, Murru_2802.
Naringenin 7-O-beta-D-glucoside => Naringenin. Naringenin 7-O-beta-D-glucoside + H2O <=> Naringenin + beta-D-Glucose (R13081, EC 3.2.1.21). Catalysed by beta-glucosidase: Murru_2270, Murru_2802.
